Organism: Sphaerotilus mobilis. Proteins placed by automatic annotation (unreviewed entries).

Sub-pathway: alpha-ribazole from 5,6-dimethylbenzimidazole
Step 1 of 2: nicotinate-nucleotide--dimethylbenzimidazole phosphoribosyltransferase (EC 2.4.2.21). Genes: EV685_2699 (A0A4Q7LF26), cobT (EV685_0337, A0A4V2EX30)
  5,6-dimethylbenzimidazole + nicotinate beta-D-ribonucleotide = alpha-ribazole 5'-phosphate + nicotinate + H(+) [RHEA:11196]

Pathway: alpha-ribazole biosynthesis (nucleoside biosynthesis) in Sphaerotilus mobilis.
